Vradi11g11130 targets
Vigna radiata, PlantRegMap

Method: promoter scan with the factor's binding motif, no further support

Genes with the motif in their promoter (68):
Vradi0023s00750, Vradi0023s00890, Vradi0073s00450, Vradi0161s00400, Vradi0180s00180, Vradi01g03890, Vradi0206s00130, Vradi0238s00150, Vradi0253s00250, Vradi0269s00010, Vradi0296s00040, Vradi02g01020, Vradi02g04480, Vradi02g04770, Vradi02g06190, Vradi02g07260, Vradi02g12230, Vradi02g12820, Vradi0319s00030, Vradi03g00530, Vradi03g01900, Vradi03g02550, Vradi03g06690, Vradi03g06970, Vradi04g00140,
Vradi04g02780, Vradi04g02920, Vradi05g02300, Vradi05g05390, Vradi05g07040, Vradi05g09170, Vradi05g10150, Vradi05g12050, Vradi05g18130, Vradi05g19990, Vradi05g21230, Vradi05g21390, Vradi05g22850, Vradi06g00480, Vradi06g07860, Vradi06g07930, Vradi06g10190, Vradi06g15880, Vradi07g02230, Vradi07g03570, Vradi07g05980, Vradi07g12600, Vradi07g27580, Vradi07g31090, Vradi08g00530,
Vradi08g03250, Vradi08g07480, Vradi08g11810, Vradi08g13230, Vradi08g23250, Vradi09g00540, Vradi09g02780, Vradi09g03520, Vradi09g05810, Vradi10g03530, Vradi10g04350, Vradi10g07600, Vradi10g12140, Vradi10g12170, Vradi10g13140, Vradi11g05090, Vradi11g05440, Vradi11g06290
